EMBL GEMs Nocardia speluncae NBRC 108251: Vitamins and Cofactor Biosynthesis
Organism: Nocardia speluncae NBRC 108251
6 reactions and 4 genes.
The model file names no subsystems; reactions are grouped by the subsystem or pathway that their identifiers have in BiGG, VMH, KEGG or MetaCyc, so a group may be only a fragment of its pathway.

1. Acyl Carrier Protein Synthase (ACPS), EC 3.6.1.-
   CoA + H2O → 2 H+ + Pantetheine 4'-phosphate + Adenosine 3',5'-bisphosphate  (cytosol)
   Genes: WP_068046046.1

2. Hydroxymethylpyrimidine kinase (CTP) (HMPK2)
   4-Amino-5-hydroxymethyl-2-methylpyrimidine + CTP → 4-Amino-2-methyl-5-phosphomethylpyrimidine + CDP + H+  (cytosol)
   Genes: WP_068044143.1

3. Hydroxymethylpyrimidine kinase (UTP) (HMPK3)
   4-Amino-5-hydroxymethyl-2-methylpyrimidine + UTP → 4-Amino-2-methyl-5-phosphomethylpyrimidine + H+ + UDP  (cytosol)
   Genes: WP_068044143.1

4. Hydroxymethylpyrimidine kinase (GTP) (HMPK4)
   4-Amino-5-hydroxymethyl-2-methylpyrimidine + GTP → 4-Amino-2-methyl-5-phosphomethylpyrimidine + GDP + H+  (cytosol)
   Genes: WP_068044143.1

5. 2C-methyl-D-erythritol 2,4 cyclodiphosphate dehydratase (MECDPDH4)
   2-C-methyl-D-erythritol 2,4-cyclodiphosphate + H+ + Ferredoxin (reduced form 4:2) → 1-hydroxy-2-methyl-2-(E)-butenyl 4-diphosphate + H2O + Ferredoxin (oxidized form 4:2)  (cytosol)
   Genes: WP_068042683.1

6. Phosphopantothenate-cysteine ligase (PPNCL), EC 6.3.2.5
   D-4'-Phosphopantothenate + CTP + L-Cysteine → N-((R)-4-Phosphopantothenoyl)-L-cysteine + CDP + H+ + Phosphate  (cytosol)
   Genes: WP_068037224.1